A KEGG organism pathway
Organism: Pseudomonas nunensis (Prokaryotes > Bacteria > other Gammaproteobacteria > Pseudomonas)
Derived from the reference map by orthology, which does not show that the pathway is active here.

Reaction sequence 1:
Step 1: Uracil <=> 5,6-Dihydrouracil. 5,6-Dihydrouracil + NAD+ <=> Uracil + NADH + H+ (R00977, EC 1.3.1.1). Catalysed by dihydropyrimidine dehydrogenase (NAD+) subunit PreT: NK667_14120; dihydropyrimidine dehydrogenase (NAD+) subunit PreA: preA (NK667_14125).
Step 2: 5,6-Dihydrouracil <=> 3-Ureidopropionate. 5,6-Dihydrouracil + H2O <=> 3-Ureidopropionate (R02269, EC 3.5.2.2). Catalysed by dihydropyrimidinase: hydA (NK667_14115).
Step 3: 3-Ureidopropionate <=> beta-Alanine. 3-Ureidopropionate + H2O <=> beta-Alanine + CO2 + Ammonia (R00905, EC 3.5.1.6). Catalysed by beta-ureidopropionase / N-carbamoyl-L-amino-acid hydrolase: NK667_14105, NK667_05270.
Step 4: New starting compound: Thymine => (R)-5,6-Dihydrothymine. (R)-5,6-Dihydrothymine + NAD+ <=> Thymine + NADH + H+ (R11026, EC 1.3.1.1). Catalysed by dihydropyrimidine dehydrogenase (NAD+) subunit PreT: NK667_14120; dihydropyrimidine dehydrogenase (NAD+) subunit PreA: preA.
Step 5: (R)-5,6-Dihydrothymine => (R)-3-Ureidoisobutyrate. (R)-5,6-Dihydrothymine + H2O <=> (R)-3-Ureidoisobutyrate (R03055, EC 3.5.2.2). Catalysed by dihydropyrimidinase: hydA.
Step 6: (R)-3-Ureidoisobutyrate => (R)-3-Amino-2-methylpropanoate. (R)-3-Ureidoisobutyrate + H2O <=> (R)-3-Amino-2-methylpropanoate + CO2 + Ammonia (R04666, EC 3.5.1.6). Catalysed by beta-ureidopropionase / N-carbamoyl-L-amino-acid hydrolase: NK667_14105, NK667_05270.

Further reactions:
- Propanoyl-CoA <=> Propenoyl-CoA. Electron-transferring flavoprotein + Propanoyl-CoA <=> Reduced electron-transferring flavoprotein + Propenoyl-CoA (R04432, EC 1.3.8.1). Catalysed by butyryl-CoA dehydrogenase: NK667_10430.
- Propenoyl-CoA <=> 3-Hydroxypropionyl-CoA. 3-Hydroxypropionyl-CoA <=> Propenoyl-CoA + H2O (R03045, EC 4.2.1.17). Catalysed by enoyl-CoA hydratase: NK667_10435; 3-hydroxyacyl-CoA dehydrogenase / enoyl-CoA hydratase / 3-hydroxybutyryl-CoA epimerase: NK667_18195; 3-hydroxyacyl-CoA dehydrogenase / enoyl-CoA hydratase / 3-hydroxybutyryl-CoA epimerase / enoyl-CoA isomerase: fadB (NK667_17565).
- 3-Oxopropanoate => Acetyl-CoA. 3-Oxopropanoate + CoA + NAD+ <=> Acetyl-CoA + CO2 + NADH + H+ (R00705, EC 1.2.1.18, 1.2.1.27). Catalysed by malonate-semialdehyde dehydrogenase (acetylating) / methylmalonate-semialdehyde dehydrogenase: NK667_08690, NK667_23610, NK667_23665.
- 3-Oxopropanoate => Acetyl-CoA. 3-Oxopropanoate + CoA + NADP+ <=> Acetyl-CoA + CO2 + NADPH + H+ (R00706, EC 1.2.1.18). Catalysed by malonate-semialdehyde dehydrogenase (acetylating) / methylmalonate-semialdehyde dehydrogenase: NK667_08690, NK667_23610, NK667_23665.
- 3-Oxopropanoate <=> beta-Alanine. L-Alanine + 3-Oxopropanoate <=> Pyruvate + beta-Alanine (R00907, EC 2.6.1.18). Catalysed by beta-alanine--pyruvate transaminase: NK667_23670.
- beta-Alanine <=> 3-Oxopropanoate. beta-Alanine + 2-Oxoglutarate <=> 3-Oxopropanoate + L-Glutamate (R00908, EC 2.6.1.19). Catalysed by 4-aminobutyrate aminotransferase / (S)-3-amino-2-methylpropionate transaminase / 5-aminovalerate transaminase: gabT (NK667_09970), NK667_01515.
- beta-Alanine => Pantothenate. ATP + (R)-Pantoate + beta-Alanine <=> AMP + Diphosphate + Pantothenate (R02473, EC 6.3.2.1). Catalysed by pantoate--beta-alanine ligase: panC (NK667_32380).
- L-Aspartate => beta-Alanine. L-Aspartate <=> beta-Alanine + CO2 (R00489, EC 4.1.1.11). Catalysed by aspartate 1-decarboxylase: NK667_32375.
- 3-Aminopropanal => beta-Alanine. 3-Aminopropanal + NAD+ + H2O <=> beta-Alanine + NADH + H+ (R00904, EC 1.2.1.3). Catalysed by aldehyde dehydrogenase (NAD+): NK667_09900, NK667_11075.
- 4-Aminobutyraldehyde => 4-Aminobutanoate. 4-Aminobutyraldehyde + NAD+ + H2O <=> 4-Aminobutanoate + NADH + H+ (R02549, EC 1.2.1.19, 1.2.1.3). Catalysed by aldehyde dehydrogenase (NAD+): NK667_09900, NK667_11075; aminobutyraldehyde dehydrogenase: NK667_21890, NK667_21915.

Compounds on the reference map, across all species:
Acetyl-CoA; L-Aspartate; Malonyl-CoA; beta-Alanine; Propanoyl-CoA; Uracil; L-Histidine; 3-Oxopropanoate; Spermidine; 4-Aminobutanoate; Malonate; Carnosine; 5,6-Dihydrouracil; 4-Aminobutyraldehyde; Spermine; Propynoate; Pantothenate; Propenoyl-CoA; 1,3-Diaminopropane; 3-Hydroxypropanoate; N-Acetyl-beta-alanine; beta-Alanyl-N(pi)-methyl-L-histidine; beta-Alanyl-CoA; 3-Ureidopropionate; D-4'-Phosphopantothenate; Quinolinate; beta-Alanyl-L-arginine; beta-Alanyl-L-lysine; 3-Aminopropanal; 3-Hydroxypropionyl-CoA; beta-Nitropropanoate; 3-Aminopropiononitrile

The pathway described above: beta-Alanine metabolism - Pseudomonas nunensis
KEGG pathway pnb00410
Class: Metabolism > Metabolism of other amino acids

Modules complete in this genome:
- Pyrimidine degradation, uracil => beta-alanine, thymine => 3-aminoisobutanoate (M00046)

Related pathways:
- Fatty acid biosynthesis; Pyrimidine metabolism; Alanine, aspartate and glutamate metabolism; Arginine and proline metabolism; Cyanoamino acid metabolism; Propanoate metabolism; Pantothenate and CoA biosynthesis
